Protoheme biosynthesis in Monilinia fructicola

Class: Porphyrin-containing compound metabolism. Proteins placed by automatic annotation (unreviewed entries).

Sub-pathway: protoheme from protoporphyrin-IX
Step 1 of 1: protoporphyrin ferrochelatase (EC 4.98.1.1). Genes: EYC84_002266 (A0A5M9JMG0)
  heme b + 2 H(+) = protoporphyrin IX + Fe(2+) [RHEA:22584]
